Organism: Sphaerulina musiva SO2202. Proteins placed by automatic annotation (unreviewed entries).

Sub-pathway: sulfite from sulfate
Step 1 of 3: sulfate adenylyltransferase (EC 2.7.7.4); adenylyl-sulfate kinase (EC 2.7.1.25). Genes: MET3 (SEPMUDRAFT_152436, M3ARQ2)
  sulfate + ATP + H(+) = adenosine 5'-phosphosulfate + diphosphate [RHEA:18133]
  adenosine 5'-phosphosulfate + ATP = 3'-phosphoadenylyl sulfate + ADP + H(+) [RHEA:24152]
Step 2 of 3: adenylyl-sulfate kinase (EC 2.7.1.25). Genes: SEPMUDRAFT_146784 (N1QN36)
  adenosine 5'-phosphosulfate + ATP = 3'-phosphoadenylyl sulfate + ADP + H(+) [RHEA:24152]

Pathway: hydrogen sulfide biosynthesis (sulfur metabolism) in Sphaerulina musiva SO2202.
